A KEGG organism pathway
Organism: Phycodurus eques (leafy seadragon) (Eukaryotes > Animals > Fishes > other Teleostei)
The steps and any description are KEGG's general ones. This genome's genes are matched to them by orthology.

Reaction sequence 1:
1. Dolichyl phosphate => N-Acetyl-D-glucosaminyldiphosphodolichol. UDP-N-acetyl-alpha-D-glucosamine + Dolichyl phosphate <=> UMP + N-Acetyl-D-glucosaminyldiphosphodolichol (R05969, EC 2.7.8.15). Catalysed by UDP-N-acetylglucosamine--dolichyl-phosphate N-acetylglucosaminephosphotransferase: dpagt1 (133416157).
2. N-Acetyl-D-glucosaminyldiphosphodolichol => N,N'-Chitobiosyldiphosphodolichol. UDP-N-acetyl-D-glucosamine + N-Acetyl-D-glucosaminyldiphosphodolichol <=> UDP + N,N'-Chitobiosyldiphosphodolichol (R05970, EC 2.4.1.141). Catalysed by beta-1,4-N-acetylglucosaminyltransferase: zgc:92907 (133408005), alg13 (133403933); beta-1,4-N-acetylglucosaminyltransferase: alg14 (133398217).
3. N,N'-Chitobiosyldiphosphodolichol => (GlcNAc)2 (Man)1 (PP-Dol)1. GDP-D-mannose + N,N'-Chitobiosyldiphosphodolichol <=> GDP + G00003 (R05972, EC 2.4.1.142). Catalysed by beta-1,4-mannosyltransferase: alg1 (133415153).
4. (GlcNAc)2 (Man)1 (PP-Dol)1 => (GlcNAc)2 (Man)2 (PP-Dol)1. GDP-D-mannose + G00003 <=> GDP + G00004 (R05973, EC 2.4.1.132). Catalysed by alpha-1,3/alpha-1,6-mannosyltransferase: alg2 (133401648).
5. (GlcNAc)2 (Man)2 (PP-Dol)1 => (GlcNAc)2 (Man)3 (PP-Dol)1. GDP-D-mannose + G00004 <=> GDP + G00005 (R06238, EC 2.4.1.257). Catalysed by alpha-1,3/alpha-1,6-mannosyltransferase: alg2.
6. (GlcNAc)2 (Man)3 (PP-Dol)1 => (GlcNAc)2 (Man)4 (PP-Dol)1. G00005 + GDP-D-mannose <=> G10526 + GDP (R06127, EC 2.4.1.131). Catalysed by alpha-1,2-mannosyltransferase: alg11 (133410764), 133411016.
7. (GlcNAc)2 (Man)4 (PP-Dol)1 => (GlcNAc)2 (Man)5 (PP-Dol)1. G10526 + GDP-D-mannose <=> G00006 + GDP (R06128, EC 2.4.1.131). Catalysed by alpha-1,2-mannosyltransferase: alg11, 133411016.
8. (GlcNAc)2 (Man)5 (PP-Dol)1 => (GlcNAc)2 (Man)6 (PP-Dol)1. Dolichyl phosphate D-mannose + G00006 <=> Dolichyl phosphate + G10595 (R06258, EC 2.4.1.258). Catalysed by alpha-1,3-mannosyltransferase: alg3 (133411884).
9. (GlcNAc)2 (Man)6 (PP-Dol)1 => (GlcNAc)2 (Man)7 (PP-Dol)1. Dolichyl phosphate D-mannose + G10595 <=> Dolichyl phosphate + G10596 (R06259, EC 2.4.1.259). Catalysed by alpha-1,2-mannosyltransferase: alg9 (133416254).
10. (GlcNAc)2 (Man)7 (PP-Dol)1 => (GlcNAc)2 (Man)8 (PP-Dol)1. Dolichyl phosphate D-mannose + G10596 <=> Dolichyl phosphate + G10597 (R06260, EC 2.4.1.260). Catalysed by alpha-1,6-mannosyltransferase: alg12 (133396895).
11. (GlcNAc)2 (Man)8 (PP-Dol)1 => (GlcNAc)2 (Man)9 (PP-Dol)1. Dolichyl phosphate D-mannose + G10597 <=> Dolichyl phosphate + G00007 (R06261, EC 2.4.1.261). Catalysed by alpha-1,2-mannosyltransferase: alg9.
12. From the substrate of step 1: Dolichyl phosphate => Dolichyl beta-D-glucosyl phosphate. UDP-glucose + Dolichyl phosphate <=> UDP + Dolichyl beta-D-glucosyl phosphate (R01005, EC 2.4.1.117). Catalysed by dolichyl-phosphate beta-glucosyltransferase: alg5 (133415706).
13. Dolichyl beta-D-glucosyl phosphate + (GlcNAc)2 (Man)9 (PP-Dol)1 => (Glc)1 (GlcNAc)2 (Man)9 (PP-Dol)1. Dolichyl D-glucosyl phosphate + G00007 <=> Dolichyl phosphate + G10598 (R06262, EC 2.4.1.267). Catalysed by alpha-1,3-glucosyltransferase: alg6 (133406391).
14. (Glc)1 (GlcNAc)2 (Man)9 (PP-Dol)1 => (Glc)2 (GlcNAc)2 (Man)9 (PP-Dol)1. Dolichyl D-glucosyl phosphate + G10598 <=> Dolichyl phosphate + G10599 (R06263, EC 2.4.1.265). Catalysed by alpha-1,3-glucosyltransferase: alg8 (133415729).
15. (Glc)2 (GlcNAc)2 (Man)9 (PP-Dol)1 => (Glc)3 (GlcNAc)2 (Man)9 (PP-Dol)1. Dolichyl D-glucosyl phosphate + G10599 <=> Dolichyl phosphate + G00008 (R06264, EC 2.4.1.256). Catalysed by alpha-1,2-glucosyltransferase: alg10 (133397232).

Reaction sequence 2:
1. (GlcNAc)3 (Man)5 (Asn)1 => (GlcNAc)3 (Man)3 (Asn)1. G00013 + 2 H2O <=> G00014 + 2 alpha-D-Mannose (R05984, EC 3.2.1.114). Catalysed by alpha-mannosidase II: man2a2 (133403077).
2. (GlcNAc)3 (Man)3 (Asn)1 => (GlcNAc)4 (Man)3 (Asn)1. UDP-N-acetyl-D-glucosamine + G00014 <=> UDP + G00015 (R05985, EC 2.4.1.143). Catalysed by alpha-1,6-mannosyl-glycoprotein beta-1,2-N-acetylglucosaminyltransferase: si:ch73-91k6.2 (133417343), mgat2 (133416998).
3. (GlcNAc)4 (Man)3 (Asn)1 => (GlcNAc)5 (Man)3 (Asn)1. UDP-N-acetyl-D-glucosamine + G00015 <=> UDP + G00019 (R05986, EC 2.4.1.144). Catalysed by beta-1,4-mannosyl-glycoprotein beta-1,4-N-acetylglucosaminyltransferase: mgat3b (133403518).
4. From the product of step 2: (GlcNAc)4 (Man)3 (Asn)1 => (GlcNAc)5 (Man)3 (Asn)1. UDP-N-acetyl-D-glucosamine + G00015 <=> UDP + G00020 (R05987, EC 2.4.1.145). Catalysed by alpha-1,3-mannosylglycoprotein beta-1,4-N-acetylglucosaminyltransferase A/B: mgat4b (133407335), mgat4a (133410548).
5. (GlcNAc)5 (Man)3 (Asn)1 => (GlcNAc)6 (Man)3 (Asn)1. UDP-N-acetyl-D-glucosamine + G00020 <=> UDP + G00021 (R05991, EC 2.4.1.155). Catalysed by alpha-1,3(6)-mannosylglycoprotein beta-1,6-N-acetyl-glucosaminyltransferase: mgat5 (133410186); mannosyl alpha-1,6-glycoprotein beta-1,6-N-acetyl-glucosaminyltransferase, isozyme B: 133415104, 133404339.
6. (GlcNAc)6 (Man)3 (Asn)1 => (GlcNAc)7 (Man)3 (Asn)1. UDP-N-acetyl-D-glucosamine + G00021 <=> UDP + G00022 (R05992, EC 2.4.1.201). Catalysed by alpha-1,3-mannosylglycoprotein beta-1,4-N-acetylglucosaminyltransferase C: 133402757, 133408685, 133403379, 133405589.
7. From the product of step 2: (GlcNAc)4 (Man)3 (Asn)1 => Core fucose. GDP-L-fucose + G00015 <=> GDP + Core fucose (R05988, EC 2.4.1.68). Catalysed by glycoprotein 6-alpha-L-fucosyltransferase: fut8b (133417271).
8. Core fucose => (Gal)2 (GlcNAc)4 (LFuc)1 (Man)3 (Asn)1. 2 UDP-D-galactose + Core fucose <=> 2 UDP + G00017 (R05989, EC 2.4.1.38). Catalysed by beta-1,4-galactosyltransferase 1: b4galt1l (133407460), 133396625; beta-1,4-galactosyltransferase 2: b4galt2 (133412013); beta-1,4-galactosyltransferase 3: si:dkey-199f5.8 (133401301), b4galt3 (133413206), 133410069.
9. (Gal)2 (GlcNAc)4 (LFuc)1 (Man)3 (Asn)1 => DS 3. 2 CMP-N-acetylneuraminate + G00017 <=> 2 CMP + DS 3 (R05990, EC 2.4.3.1). Catalysed by beta-galactoside alpha-2,6-sialyltransferase (sialyltransferase 1): st6gal1 (133416307).

Reaction sequence 3:
1. (Glc)3 (GlcNAc)2 (Man)9 (Asn)1 => (Glc)2 (GlcNAc)2 (Man)9 (Asn)1. H2O + G00009 <=> beta-D-Glucose + G00171 (R05979, EC 3.2.1.106). Catalysed by mannosyl-oligosaccharide glucosidase: mogs (133404107).
2. (Glc)2 (GlcNAc)2 (Man)9 (Asn)1 => (Glc)1 (GlcNAc)2 (Man)9 (Asn)1. H2O + G00171 <=> D-Glucose + G00010 (R05980, EC 3.2.1.207). Catalysed by mannosyl-oligosaccharide alpha-1,3-glucosidase: ganabb (133407396).
3. (Glc)1 (GlcNAc)2 (Man)9 (Asn)1 => (GlcNAc)2 (Man)9 (Asn)1. H2O + G00010 <=> D-Glucose + G00011 (R05981, EC 3.2.1.207). Catalysed by mannosyl-oligosaccharide alpha-1,3-glucosidase: ganabb.
4. (GlcNAc)2 (Man)9 (Asn)1 => (GlcNAc)2 (Man)8 (Asn)1. H2O + G00011 <=> D-Mannose + G10694 (R06722, EC 3.2.1.209). Catalysed by endoplasmic reticulum Man9GlcNAc2 1,2-alpha-mannosidase: man1b1a (133413806).
5. (GlcNAc)2 (Man)8 (Asn)1 => (GlcNAc)2 (Man)5 (Asn)1. G10694 + 3 H2O <=> G00012 + 3 D-Mannose (R12479, EC 3.2.1.113). Catalysed by mannosyl-oligosaccharide alpha-1,2-mannosidase: 133401525, man1a2 (133410782), man1a1 (133417001).

Further reactions:
(Glc)3 (GlcNAc)2 (Man)9 (PP-Dol)1 + Protein asparagine => Dolichyl diphosphate + (Glc)3 (GlcNAc)2 (Man)9 (Asn)1. Protein asparagine + G00008 <=> Dolichyl diphosphate + G00009 (R05976, EC 2.4.99.18). Catalysed by dolichyl-diphosphooligosaccharide---protein glycosyltransferase: stt3b (133395915), stt3a (133416206); dolichyl-diphosphooligosaccharide---protein glycosyltransferase subunit 1 (ribophorin I): rpn1 (133409096); dolichyl-diphosphooligosaccharide---protein glycosyltransferase subunit 2 (ribophorin II): rpn2 (133409115); dolichyl-diphosphooligosaccharide---protein glycosyltransferase subunit DAD1/OST2: dad1 (133411699); dolichyl-diphosphooligosaccharide---protein glycosyltransferase subunit DDOST/WBP1: ddost (133398065); dolichyl-diphosphooligosaccharide---protein glycosyltransferase subunit MAGT1/TUSC3: magt1 (133407902), tusc3 (133403948); oligosaccharyltransferase complex subunit OSTC: ostc (133397798); transmembrane protein 258: tmem258 (133402375).
Dolichol => Dolichyl phosphate. CTP + Dolichol <=> CDP + Dolichyl phosphate (R01018, EC 2.7.1.108). Catalysed by dolichol kinase: dolk (133413685).
GDP-mannose + Dolichyl phosphate => Dolichyl phosphate D-mannose. GDP-mannose + Dolichyl phosphate <=> GDP + Dolichyl phosphate D-mannose (R01009, EC 2.4.1.83). Catalysed by dolichol-phosphate mannosyltransferase: dpm1 (133412383); dolichol phosphate-mannose biosynthesis regulatory protein: dpm2 (133413693); dolichol-phosphate mannosyltransferase subunit 3: dpm3 (133395435).
(GlcNAc)2 (Man)5 (Asn)1 => (GlcNAc)3 (Man)5 (Asn)1. UDP-N-acetyl-D-glucosamine + G00012 <=> UDP + G00013 (R05983, EC 2.4.1.101). Catalysed by alpha-1,3-mannosyl-glycoprotein beta-1,2-N-acetylglucosaminyltransferase: mgat1a (133402141), mgat1b (133395994).
Dolichyl diphosphate => Dolichyl phosphate. Dolichyl diphosphate + H2O <=> Dolichyl phosphate + Orthophosphate (R01004, EC 3.6.1.43). Catalysed by dolichyldiphosphatase: dolpp1 (133414141).
Polyprenol => Dolichol. Dolichol + NADP+ <=> Polyprenol + NADPH + H+ (R12299, EC 1.3.1.94). Catalysed by 3-oxo-5-alpha-steroid 4-dehydrogenase 3 / polyprenol reductase: srd5a3 (133406537).
ditrans,polycis-Polyprenal => Dolichal. Dolichal + NADP+ <=> ditrans,polycis-Polyprenal + NADPH + H+ (R13444, EC 1.3.1.94). Catalysed by 3-oxo-5-alpha-steroid 4-dehydrogenase 3 / polyprenol reductase: srd5a3.

Interactions and regulation (reference wiring, genes placed by orthology):
man1b1a is linked to man1a2/man1a1/133401525 [MAN1A_C] (relation type not given).
man1a2/man1a1/133401525 [MAN1A_C] is linked to mgat1a/mgat1b (relation type not given).

Other genes on the map:
st6gal2a (133410539): beta-galactoside alpha-2,6-sialyltransferase 2 [K00779; EC 2.4.3.1]

Compounds on the reference map, across all species:
GDP-mannose; Dolichyl phosphate; Dolichol; Dolichyl diphosphate; Dolichyl beta-D-glucosyl phosphate; Protein asparagine; Dolichyl phosphate D-mannose; Polyprenol; N-Acetyl-D-glucosaminyldiphosphodolichol; N,N'-Chitobiosyldiphosphodolichol; (GlcNAc)2 (Man)1 (PP-Dol)1; (GlcNAc)2 (Man)2 (PP-Dol)1; (GlcNAc)2 (Man)3 (PP-Dol)1; (GlcNAc)2 (Man)5 (PP-Dol)1; (GlcNAc)2 (Man)9 (PP-Dol)1; (Glc)3 (GlcNAc)2 (Man)9 (PP-Dol)1; (Glc)3 (GlcNAc)2 (Man)9 (Asn)1; (Glc)1 (GlcNAc)2 (Man)9 (Asn)1; (GlcNAc)2 (Man)9 (Asn)1; (GlcNAc)2 (Man)5 (Asn)1; (GlcNAc)3 (Man)5 (Asn)1; (GlcNAc)3 (Man)3 (Asn)1; (GlcNAc)4 (Man)3 (Asn)1; Core fucose; (Gal)2 (GlcNAc)4 (LFuc)1 (Man)3 (Asn)1; DS 3; (GlcNAc)5 (Man)3 (Asn)1; (GlcNAc)5 (Man)3 (Asn)1; (GlcNAc)6 (Man)3 (Asn)1; (GlcNAc)7 (Man)3 (Asn)1; (Glc)2 (GlcNAc)2 (Man)9 (Asn)1; (GlcNAc)2 (Man)4 (PP-Dol)1; (GlcNAc)2 (Man)6 (PP-Dol)1; (GlcNAc)2 (Man)7 (PP-Dol)1; (GlcNAc)2 (Man)8 (PP-Dol)1; (Glc)1 (GlcNAc)2 (Man)9 (PP-Dol)1; (Glc)2 (GlcNAc)2 (Man)9 (PP-Dol)1; (GlcNAc)2 (Man)8 (Asn)1

This pathway is N-Glycan biosynthesis - Phycodurus eques (leafy seadragon).
KEGG pathway pee00510
Class: Metabolism > Glycan biosynthesis and metabolism

N-glycans or asparagine-linked glycans are major constituents of glycoproteins in eukaryotes. N-glycans are covalently attached to asparagine with the consensus sequence of Asn-X-Ser/Thr by an N-glycosidic bond, GlcNAc b1- Asn. Biosynthesis of N-glycans begins on the cytoplasmic face of the ER membrane with the transferase reaction of UDP-GlcNAc and the lipid-like precursor P-Dol (dolichol phosphate) to generate GlcNAc a1- PP-Dol. After sequential addition of monosaccharides by ALG glycosyltransferases, the N-glycan precursor is attached by the OST (oligosaccharyltransferase) complex to the polypeptide chain that is being synthesized and translocated through the ER membrane. The protein-bound N-glycan precursor is subsequently trimmed, extended, and modified in the ER and Golgi by a complex series of reactions catalyzed by membrane-bound glycosidases and glycosyltransferases. N-glycans thus synthesized are classified into three types: high-mannose type, complex type, and hybrid type. Defects in N-glycan biosynthesis lead to a variety of human diseases known as congenital disorders of glycosylation.

Modules complete in this genome:
N-glycan precursor biosynthesis (M00055)
N-glycosylation by oligosaccharyltransferase (M00072)
N-glycan precursor trimming (M00073)
N-glycan biosynthesis, complex type (M00075)

Related pathways:
Fructose and mannose metabolism; Other glycan degradation; Various types of N-glycan biosynthesis; Mannose type O-glycan biosynthesis; Amino sugar and nucleotide sugar metabolism; Glycosaminoglycan biosynthesis - keratan sulfate; Glycosylphosphatidylinositol (GPI)-anchor biosynthesis; Terpenoid backbone biosynthesis
